Carbohydrate-active enzymes of one genome, by CAZy family (locus or protein name [GenBank protein]).
Glycoside Hydrolases (GH) in 21 proteins; GlycosylTransferases (GT) in 40 proteins; Carbohydrate Esterases (CE) in 3 proteins; Carbohydrate-Binding Modules (CBM) in 4 proteins

GH3
  E5678_00965 (NagZ) [QCB44736.1]
GH15
  E5678_13675 [QCB46977.1]
GH23
  E5678_13645 [QCB46972.1]
  E5678_11990 [QCB48699.1]
  E5678_07650 (fragment) [QCB45901.1]
  E5678_02745 [QCB45043.1]
  E5678_06375 (fragment) [QCB45680.1]
GH23+CBM50+CBM50
  E5678_06130 [QCB45637.1]
GH73
  E5678_12635 (FlgJ) [QCB48719.1]
GH102
  E5678_18095 [QCB47773.1]
GH103
  E5678_08215 (MltB) [QCB48647.1]
  E5678_09000 [QCB46145.1]
GH104
  E5678_21145 [QCB48860.1]
GH171
  E5678_06285 [QCB45665.1]
GH186
  E5678_20690 [QCB48229.1]
GHnc
  E5678_06315 [QCB45670.1]
  E5678_05825 (MltG) [QCB48599.1]
GT2
  E5678_06775 [QCB48616.1]
  E5678_10390 [QCB46396.1]
  E5678_10090 [QCB46341.1]
  E5678_09970 [QCB46319.1]
  E5678_12745 [QCB48720.1]
  E5678_18305 [QCB48808.1]
  E5678_11450 [QCB46586.1]
  E5678_10145 [QCB46351.1]
  E5678_20685 (MdoH) [QCB48228.1]
  E5678_02585 [QCB45013.1]
GT4
  E5678_10010 [QCB46327.1]
  E5678_11540 [QCB46603.1]
  E5678_18160 [QCB47784.1]
  E5678_18170 [QCB47786.1]
  E5678_06265 [QCB48607.1]
  E5678_10120 [QCB46347.1]
  E5678_18155 [QCB47783.1]
  E5678_10115 [QCB46346.1]
  E5678_09975 [QCB46320.1]
  E5678_10125 [QCB48676.1]
  E5678_10135 [QCB46349.1]
  E5678_10110 [QCB46345.1]
GT19
  E5678_03750 (LpxB) [QCB48568.1]
GT20
  E5678_13680 (OtsA) [QCB46978.1]
GT26
  E5678_18150 [QCB47782.1]
GT28
  E5678_20455 (MurG) [QCB48185.1]
GT30
  E5678_10385 [QCB46395.1]
GT51
  E5678_20510 [QCB48195.1]
  E5678_19115 (PbpC) [QCB48827.1]
  E5678_08130 [QCB45985.1]
  E5678_12340 [QCB46743.1]
GT84+GH189+GH94
  E5678_04940 [QCB48586.1]
  E5678_16275 [QCB48774.1]
GT104
  E5678_07505 (EarP) [QCB45875.1]
GT119
  E5678_20450 (FtsW) [QCB48184.1]
  E5678_20530 (RodA) [QCB48199.1]
GT121
  E5678_10395 [QCB46397.1]
GTnc
  E5678_10055 [QCB46335.1]
  E5678_10060 [QCB46336.1]
  E5678_06785 [QCB45752.1]
CE4
  E5678_00040 (PuuE) [QCB44567.1]
  E5678_02500 [QCB44999.1]
CE11
  E5678_20485 [QCB48191.1]
CBM50
  E5678_18275 [QCB47805.1]
  E5678_07295 [QCB48629.1]
  E5678_03680 (LysM) [QCB45206.1]

The entry described above is Hydrogenophaga sp. PAMC20947.